Pathway: DNA replication - Candidatus Pantoea soli
KEGG pathway pdis03030
Organism: Candidatus Pantoea soli (Prokaryotes > Bacteria > Enterobacteria > Pantoea)
Derived from the reference map by orthology, which does not show that the pathway is active here.
Class: Genetic Information Processing > Replication and repair

Genes
- D8B20_09745: DNA polymerase III subunit theta [K02345; EC 2.7.7.7]
- D8B20_10200: DNA polymerase III subunit theta [K02345; EC 2.7.7.7]
- D8B20_03860: DNA polymerase III subunit epsilon [K02342; EC 2.7.7.7]
- D8B20_03720: DNA polymerase III subunit alpha [K02337; EC 2.7.7.7]
- D8B20_04755: DNA polymerase III subunit gamma/tau [K02343; EC 2.7.7.7]
- D8B20_06965: DNA polymerase III subunit delta' [K02341; EC 2.7.7.7]
- D8B20_05085: DNA polymerase III subunit delta [K02340; EC 2.7.7.7]
- D8B20_02570: DNA polymerase III subunit psi [K02344; EC 2.7.7.7]
- D8B20_02355: DNA polymerase III subunit chi [K02339; EC 2.7.7.7]
- D8B20_00010: DNA polymerase III subunit beta [K02338; EC 2.7.7.7]
- dnaB (D8B20_01455): replicative DNA helicase DnaB [K02314; EC 5.6.2.3]
- D8B20_14830: DNA primase [K02316; EC 2.7.7.101]
- D8B20_01500: single-stranded DNA-binding protein SSB1 [K03111]
- D8B20_21190: single-stranded DNA-binding protein [K03111]
- D8B20_03855: ribonuclease HI [K03469; EC 3.1.26.4]
- D8B20_03715: ribonuclease HII [K03470; EC 3.1.26.4]
- polA (D8B20_17220): DNA polymerase I [K02335; EC 2.7.7.7]
- ligA (D8B20_12260): NAD-dependent DNA ligase LigA [K01972; EC 6.5.1.2]
- ligB (D8B20_17120): NAD-dependent DNA ligase LigB [K01972; EC 6.5.1.2]
